Coenzyme metabolism > chlorophyll metabolism > chlorophyll biosynthesis > protochlorophyllide oxidoreductase (POR) activities > light-dependent POR chaperone (CPP1)
Tarenaya hassleriana, MapMan bin assignment (PLAZA 5.0)

Identifier: 7.13.1.4.2
Parent bin: Coenzyme metabolism > chlorophyll metabolism > chlorophyll biosynthesis > protochlorophyllide oxidoreductase (POR) activities

Genes assigned to this bin (2):
- THA.LOC104800953
- THA.LOC104821319
